Organism: Coccomyxa subellipsoidea C-169
Source: CsubellipsoideaCyc 1.0 (computationally predicted pathway/genome database)

Steps:
1. carbamate + 2 H+ => ammonium + CO2 (EC 4.2.1.104; spontaneous)
   part of the overall reaction cyanate + hydrogencarbonate + 3 H+ => ammonium + 2 CO2
   enzyme: cyanate hydratase, encoded by 60368, 27604; evidence: computational
   follows step 3
2. CO2 + H2O <=> hydrogencarbonate + H+ (EC 4.2.1.1)
   no enzyme is linked to this step in the database
3. cyanate + hydrogencarbonate + H+ => carbamate + CO2 (EC 4.2.1.104)
   enzyme: cyanase, encoded by 60368, 27604; evidence: computational

Genes (2): 60368, 27604

This is the pathway cyanate degradation

Identifier: CYANCAT-PWY
Synonyms: cyanate catabolism
Pathway class: Nitrogen Compound Metabolism; Detoxification
Evidence: computational

Summary:
Supporting evidence for this pathway in Coccomyxa subellipsoidea C-169: This pathway is on the list of Accept-If-Predicted Pathways, which includes pathways that are present widely throughout the plant kingdom. 

Summary from MetaCyc:

In Escherichia coli cyanate can occur inside the cell as a result of nonenzymatic decomposition of carbamoyl phosphate, and in the environment due to dissociation of urea and photooxidation of hydrogen cyanide. Although cyanate at high concentrations is toxic to Escherichia coli, it can serve as a sole source of nitrogen due to the production of ammonia by cyanase dimer [PMID 3034861]. The cyanate degradation pathway therefore serves the dual purpose of detoxification and nitrogen utilization [PMID 7768821]. 

Cyanase catalyzes the first step of the pathway, producing CO2 and the unstable compound carbamate, which spontaneously decomposes to CO2 and ammonia, thus producing a source of nitrogen for growth. The second enzyme of this pathway, carbonic anhydrase, is an essential component of the pathway. In the absence of carbonic anhydrase at atmospheric concentrations of CO2, non-enzymatic hydration of CO2 is not sufficient to prevent depletion of the intracellular hydrogencarbonate pool due to rapid diffusion of CO2 [PMID 8444806].

Pseudomonas fluorescens NCIB 11764 is also capable of utilizing cyanate as a sole source of nitrogen for growth [PMID 2495763]. The induced enzymatic activity of extracts of cyanate grown Pseudomonas fluorescens NCIB 11764 cells was shown to be bicarbonate dependent and specific for cyanate, resembling the enzymatic activity of cyanase as described in Escherichia coli [PMID 2495763].
